Organism: Apilactobacillus bombintestini. Proteins placed by automatic annotation (unreviewed entries).

Sub-pathway: CDP-diacylglycerol from sn-glycerol 3-phosphate
Step 3 of 3: phosphatidate cytidylyltransferase (EC 2.7.7.41). Genes: D7I45_02925 (A0A387AP87)
  a 1,2-diacyl-sn-glycero-3-phosphate + CTP + H(+) = a CDP-1,2-diacyl-sn-glycerol + diphosphate [RHEA:16229]

Pathway: CDP-diacylglycerol biosynthesis (phospholipid metabolism) in Apilactobacillus bombintestini.
